A KEGG organism pathway
Organism: Alloyangia pacifica (Prokaryotes > Bacteria > Alphaproteobacteria > Alloyangia)
Genes are placed on KEGG's reference pathway by orthology. The organism may not use every step.
Only part of this genome's gene assignments is listed here.

[Reaction sequence 1]
Step 1: Phosphoenolpyruvate + D-Erythrose 4-phosphate => 2-Dehydro-3-deoxy-D-arabino-heptonate 7-phosphate. Phosphoenolpyruvate + D-Erythrose 4-phosphate + H2O <=> 2-Dehydro-3-deoxy-D-arabino-heptonate 7-phosphate + Orthophosphate (R01826, EC 2.5.1.54). Catalysed by 3-deoxy-7-phosphoheptulonate synthase: CEW88_07510.
Step 2: 2-Dehydro-3-deoxy-D-arabino-heptonate 7-phosphate => 3-Dehydroquinate. 2-Dehydro-3-deoxy-D-arabino-heptonate 7-phosphate <=> 3-Dehydroquinate + Orthophosphate (R03083, EC 4.2.3.4). Catalysed by 3-dehydroquinate synthase: CEW88_08370, CEW88_14825.
Step 3: 3-Dehydroquinate <=> 3-Dehydroshikimate. 3-Dehydroquinate <=> 3-Dehydroshikimate + H2O (R03084, EC 4.2.1.10). Catalysed by 3-dehydroquinate dehydratase II: aroQ (CEW88_07390).
Step 4: 3-Dehydroshikimate <=> Shikimate. Shikimate + NADP+ <=> 3-Dehydroshikimate + NADPH + H+ (R02413, EC 1.1.1.25). Catalysed by shikimate dehydrogenase: CEW88_00615.
Step 5: Shikimate => Shikimate 3-phosphate. ATP + Shikimate <=> ADP + Shikimate 3-phosphate (R02412, EC 2.7.1.71). Catalysed by shikimate kinase: CEW88_08375.
Step 6: Shikimate 3-phosphate <=> 5-O-(1-Carboxyvinyl)-3-phosphoshikimate. Phosphoenolpyruvate + Shikimate 3-phosphate <=> Orthophosphate + 5-O-(1-Carboxyvinyl)-3-phosphoshikimate (R03460, EC 2.5.1.19). Catalysed by 3-phosphoshikimate 1-carboxyvinyltransferase: aroA (CEW88_14635).
Step 7: 5-O-(1-Carboxyvinyl)-3-phosphoshikimate => Chorismate. 5-O-(1-Carboxyvinyl)-3-phosphoshikimate <=> Chorismate + Orthophosphate (R01714, EC 4.2.3.5). Catalysed by chorismate synthase: CEW88_11690.

[Reaction sequence 2]
Step 1: Chorismate => Anthranilate. Chorismate + Ammonia <=> Anthranilate + Pyruvate + H2O (R00985, EC 4.1.3.27). Catalysed by anthranilate synthase component I: CEW88_07620. Alternatively: Chorismate + L-Glutamine <=> Anthranilate + Pyruvate + L-Glutamate (R00986, EC 4.1.3.27). Catalysed by anthranilate synthase component I: CEW88_07620.
Step 2: Anthranilate <=> N-(5-Phospho-D-ribosyl)anthranilate. N-(5-Phospho-D-ribosyl)anthranilate + Diphosphate <=> Anthranilate + 5-Phospho-alpha-D-ribose 1-diphosphate (R01073, EC 2.4.2.18). Catalysed by anthranilate phosphoribosyltransferase: trpD (CEW88_07665).
Step 3: N-(5-Phospho-D-ribosyl)anthranilate <=> 1-(2-Carboxyphenylamino)-1-deoxy-D-ribulose 5-phosphate (R03509, EC 5.3.1.24). Catalysed by phosphoribosylanthranilate isomerase: CEW88_10945.
Step 4: 1-(2-Carboxyphenylamino)-1-deoxy-D-ribulose 5-phosphate <=> Indoleglycerol phosphate. 1-(2-Carboxyphenylamino)-1-deoxy-D-ribulose 5-phosphate <=> Indoleglycerol phosphate + CO2 + H2O (R03508, EC 4.1.1.48). Catalysed by indole-3-glycerol phosphate synthase: CEW88_07675.
Step 5: Indoleglycerol phosphate <=> L-Tryptophan. L-Serine + Indoleglycerol phosphate <=> L-Tryptophan + D-Glyceraldehyde 3-phosphate + H2O (R02722, EC 4.2.1.20). Catalysed by tryptophan synthase alpha chain: CEW88_03610; tryptophan synthase beta chain: trpB (CEW88_15020).

[Reaction sequence 3]
Step 1: Chorismate <=> Prephenate (R01715, EC 5.4.99.5). Catalysed by chorismate mutase: CEW88_01850.
Step 2: Prephenate => Phenylpyruvate. Prephenate <=> Phenylpyruvate + H2O + CO2 (R01373, EC 4.2.1.51). Catalysed by prephenate dehydratase: CEW88_10465.
Step 3: Phenylpyruvate <=> L-Phenylalanine. L-Phenylalanine + 2-Oxoglutarate <=> Phenylpyruvate + L-Glutamate (R00694, EC 2.6.1.1, 2.6.1.9). Catalysed by aspartate aminotransferase: CEW88_15195; aspartate aminotransferase: CEW88_14530; histidinol-phosphate aminotransferase: CEW88_01135, CEW88_09905.

[Further reactions]
Prephenate <=> 3-(4-Hydroxyphenyl)pyruvate. Prephenate + NAD+ <=> 3-(4-Hydroxyphenyl)pyruvate + CO2 + NADH + H+ (R01728, EC 1.3.1.12). Catalysed by cyclohexadieny/prephenate dehydrogenase: CEW88_01130.
3-(4-Hydroxyphenyl)pyruvate <=> L-Tyrosine. L-Tyrosine + 2-Oxoglutarate <=> 3-(4-Hydroxyphenyl)pyruvate + L-Glutamate (R00734, EC 2.6.1.1, 2.6.1.9). Catalysed by aspartate aminotransferase: CEW88_15195; aspartate aminotransferase: CEW88_14530; histidinol-phosphate aminotransferase: CEW88_01135, CEW88_09905.
L-Arogenate => L-Tyrosine. L-Arogenate + NAD+ <=> L-Tyrosine + CO2 + NADH + H+ (R00732, EC 1.3.1.43). Catalysed by cyclohexadieny/prephenate dehydrogenase: CEW88_01130.
L-Arogenate => L-Phenylalanine. L-Arogenate <=> L-Phenylalanine + H2O + CO2 (R00691, EC 4.2.1.51). Catalysed by prephenate dehydratase: CEW88_10465.
3-Dehydroshikimate => 3,4-Dihydroxybenzoate. 3-Dehydroshikimate <=> 3,4-Dihydroxybenzoate + H2O (R01627, EC 4.2.1.118). Catalysed by 3-dehydroshikimate dehydratase: CEW88_16965.
Shikimate <=> 3-Dehydroshikimate. Shikimate + NAD+ <=> 3-Dehydroshikimate + NADH + H+ (R06847, EC 1.1.1.24). Catalysed by quinate/shikimate dehydrogenase (NAD+): CEW88_16985, CEW88_22640.
Indoleglycerol phosphate <=> Indole. Indoleglycerol phosphate <=> Indole + D-Glyceraldehyde 3-phosphate (R02340, EC 4.2.1.20). Catalysed by tryptophan synthase alpha chain: CEW88_03610; tryptophan synthase beta chain: trpB.
Indole => L-Tryptophan. L-Serine + Indole <=> L-Tryptophan + H2O (R00674, EC 4.2.1.20). Catalysed by tryptophan synthase alpha chain: CEW88_03610; tryptophan synthase beta chain: trpB.
Quinate <=> 3-Dehydroquinate. Quinate + NAD+ <=> 3-Dehydroquinate + NADH + H+ (R01872, EC 1.1.1.24). Catalysed by quinate/shikimate dehydrogenase (NAD+): CEW88_16985, CEW88_22640.

Name of this pathway: Phenylalanine, tyrosine and tryptophan biosynthesis - Alloyangia pacifica
KEGG pathway ypac00400
Class: Metabolism > Amino acid metabolism

[Modules complete in this genome]
Shikimate pathway, phosphoenolpyruvate + erythrose-4P => chorismate (M00022)
